Phosphatidylethanolamine biosynthesis in Loa loa

Class: Phospholipid metabolism. Proteins placed by automatic annotation (unreviewed entries).

Other members. Genes: A0A1I7VBN4, A0A1I7VKE0
